Target: Strap
Organism: Rattus norvegicus (translated from human by orthology)
Identifier: Q5XIG8
Protein name: Serine-threonine kinase receptor-associated protein

Regulation collected from pathway and interaction resources:
1. Map3k5 acts on Strap [InnateDB, PhosphoSite, RLIMS-P, Sparser, iPTMnet; PMID 19880523, 21148321, 29783958, 29849900]
2. Smad7 activates Strap [CancerCellMap, Cui2007, HPRD, NetPath, SIGNOR, SignaLink3, Wang; PMID 10757800, 17314099, 23331499]
3. Smad3 (SMAD family member 3) inhibits Strap [Cui2007, HPRD, NetPath, SPIKE, Wang; PMID 10757800, 16189514]
4. Tgfbr1 inhibits Strap [Cui2007, HPRD, NetPath, PhosphoPoint, SPIKE, Wang; PMID 9856985, 17314099]
5. A0A0G2K8L3 activates Strap [SPIKE; PMID 18833288]
6. A6J4J4 activates Strap [SPIKE, Wang; PMID 18833288]
7. Pdpk1 activates Strap [HPRD, NetPath, PhosphoPoint, Wang; PMID 16251192]
8. Smad2 (SMAD family member 2) inhibits Strap [CancerCellMap, Cui2007, HPRD, NetPath, Wang; PMID 10757800]
9. Tgfbr2 (TGF-beta receptor type-2) inhibits Strap [CancerCellMap, Cui2007, HPRD, NetPath, PhosphoPoint, SPIKE, Wang; PMID 9856985]
10. Signalling regulators without a cited paper, each inhibits Strap: A6JGS6, A6JYW0, Csf2, Tgfb1, Tgfb3 [Wang]
11. A0A0G2JSI8 regulates transcription of Strap [HTRIdb; PMID 20610535]
12. Phosphorylation at Thr175 by Map3k5 [PhosphoSite, Sparser; PMID 29849900]
13. Phosphorylation at Ser179 by Map3k5 [PhosphoSite, RLIMS-P, Sparser; PMID 19880523, 29849900]
14. Phosphorylation at Ser188 by Melk [PhosphoSite, Sparser; PMID 29783958]
15. Binding partners, no direction known: A0A8I5ZR44 [HINT, HPRD, SPIKE; PMID 15848170, 35271311]; A6H9R3 [HINT, HPRD, IntAct, SPIKE; PMID 15848170, 26496610, 33961781]; A6JKJ9 [HPRD, SPIKE; PMID 15848170]; Ep300 [BioGRID, SPIKE; PMID 18451878]; Ewsr1 [NetPath, SPIKE; PMID 17108118]; Gemin7 [HINT, HPRD, IntAct, SPIKE; PMID 15848170, 26496610, 33961781]; Gemin7l1 [HINT, HPRD, IntAct, SPIKE; PMID 15848170, 26496610, 33961781]; Mtres1 [HPRD, SPIKE; PMID 16169070]; Nme1 [IntAct, Lit-BM-17, NetPath, SPIKE; PMID 17314099]; Smad6 [CancerCellMap, Cui2007, HPRD, NetPath, Wang; PMID 10757800]; Smn1 [HINT, HPRD; PMID 19928837, 33961781, 35271311, 15848170]; Snrpb [HINT, HPRD, SPIKE; PMID 15848170, 35271311]; Snrpd2l [HINT, HPRD, SPIKE; PMID 15848170, 35271311]; Snrpe [HPRD, SPIKE; PMID 15848170]; Snrpel1 [HPRD, SPIKE; PMID 15848170]; Snrpepl2 [HPRD, SPIKE; PMID 15848170]; Strap [HPRD, NetPath; PMID 10757800, 17108118, 9856985]; Szrd1 [HINT, HuRI; PMID 33961781]